L-cysteine biosynthesis in Dimorphilus gyrociliatus

Class: Amino-acid biosynthesis. Proteins placed by automatic annotation (unreviewed entries).

Sub-pathway: L-cysteine from L-homocysteine and L-serine
Step 1 of 2: cystathionine beta-synthase (EC 4.2.1.22). Genes: DGYR_LOCUS9900 (A0A7I8W0I9)
  L-homocysteine + L-serine = L,L-cystathionine + H2O [RHEA:10112]

Not placed at a step:
Other members. Genes: DGYR_LOCUS622 (A0A7I8V500), DGYR_LOCUS10872 (A0A7I8W3M3), DGYR_LOCUS11978 (A0A7I8W7D1)
